Organism: Citrus clementina
Source: MapMan bin assignment (PLAZA 5.0)

Cohesin regulator complex (7):
LOC18046613, LOC18033843, LOC18044545, LOC18045225, LOC18050363, LOC18047875, LOC18052983

Cohesin loading (4):
Ciclev10004061m.g LOC18039730 LOC18040379 LOC18048711

Cohesin establishment (6):
- Ciclev10003517m.g
- LOC18037663 (uncharacterized LOC18037663)
- LOC18038520 (protein CHROMOSOME TRANSMISSION FIDELITY 7)
- LOC18051166 (sister chromatid cohesion protein PDS5 homolog B)
- LOC18053537 (uncharacterized LOC18053537)
- LOC18053746 (muscle M-line assembly protein unc-89)

Cohesin dissociation (3):
LOC18034827 LOC18042497 LOC18044293

Spindle assembly checkpoint machinery (10):
- LOC18055884 (protein DECREASED SIZE EXCLUSION LIMIT 1)
- LOC18052843 (mitotic checkpoint serine/threonine-protein kinase BUB1)
- LOC18041442 (uncharacterized LOC18041442)
- Ciclev10033345m.g
- LOC18034563 (mitotic checkpoint protein BUB3.2)
- LOC18040164 (mitotic spindle checkpoint protein BUBR1)
- LOC18040538 (mitotic spindle checkpoint protein MAD1)
- LOC18045218 (probable inactive serine/threonine-protein kinase bub1)
- LOC18044765 (mitotic spindle checkpoint protein MAD2)
- LOC18040167 (probable serine/threonine-protein kinase mps1)

II spindle orientation (2):
LOC18044678, LOC18040643

MapMan bin: Cell cycle organisation > mitosis and meiosis > sister chromatid separation
Identifier: 13.3.4
Parent bin: Cell cycle organisation > mitosis and meiosis
Child terms with annotated genes: Cell cycle organisation > mitosis and meiosis > sister chromatid separation > cohesin regulator complex (7); Cell cycle organisation > mitosis and meiosis > sister chromatid separation > cohesin loading (4); Cell cycle organisation > mitosis and meiosis > sister chromatid separation > cohesin establishment (6); Cell cycle organisation > mitosis and meiosis > sister chromatid separation > cohesin dissociation (3); Cell cycle organisation > mitosis and meiosis > sister chromatid separation > spindle assembly checkpoint machinery (10); Cell cycle organisation > mitosis and meiosis > sister chromatid separation > meiosis II spindle orientation (2)
